A KEGG organism pathway
Organism: Rhodobacterales bacterium HKCCA1288 (Prokaryotes > Bacteria > Alphaproteobacteria > unclassified Rhodobacterales)
The steps and any description are KEGG's general ones. This genome's genes are matched to them by orthology.

Reaction sequence 1:
Step 1: Acetyl-[acyl-carrier protein] + Malonyl-[acyl-carrier protein] => Acetoacetyl-[acp]. Acetyl-[acyl-carrier protein] + Malonyl-[acyl-carrier protein] <=> Acetoacetyl-[acp] + CO2 + Acyl-carrier protein (R04355, EC 2.3.1.179, 2.3.1.41). Catalysed by 3-oxoacyl-[acyl-carrier-protein] synthase I: fabB (I3V23_04020); 3-oxoacyl-[acyl-carrier-protein] synthase II: fabF (I3V23_02495).
Step 2: Acetoacetyl-[acp] <=> (3R)-3-Hydroxybutanoyl-[acyl-carrier protein]. (3R)-3-Hydroxybutanoyl-[acyl-carrier protein] + NADP+ <=> Acetoacetyl-[acp] + NADPH + H+ (R04533, EC 1.1.1.100). Catalysed by 3-oxoacyl-[acyl-carrier protein] reductase: fabG (I3V23_02485), I3V23_04880, I3V23_11615.
Step 3: (3R)-3-Hydroxybutanoyl-[acyl-carrier protein] <=> But-2-enoyl-[acyl-carrier protein]. (3R)-3-Hydroxybutanoyl-[acyl-carrier protein] <=> But-2-enoyl-[acyl-carrier protein] + H2O (R04428, EC 4.2.1.59). Catalysed by 3-hydroxyacyl-[acyl-carrier protein] dehydratase / trans-2-decenoyl-[acyl-carrier protein] isomerase: fabA (I3V23_04025); 3-hydroxyacyl-[acyl-carrier-protein] dehydratase: fabZ (I3V23_01850).
Step 4: But-2-enoyl-[acyl-carrier protein] <=> Butyryl-[acp]. Butyryl-[acp] + NAD+ <=> But-2-enoyl-[acyl-carrier protein] + NADH + H+ (R04429, EC 1.3.1.9). Catalysed by enoyl-[acyl-carrier protein] reductase I: fabI (I3V23_03110), I3V23_04015. Alternatively: Butyryl-[acp] + NADP+ <=> But-2-enoyl-[acyl-carrier protein] + NADPH + H+ (R04430, EC 1.3.1.10). Catalysed by enoyl-[acyl-carrier protein] reductase I: fabI, I3V23_04015.
Step 5: Butyryl-[acp] + Malonyl-[acyl-carrier protein] => 3-Oxohexanoyl-[acp]. Butyryl-[acp] + Malonyl-[acyl-carrier protein] <=> 3-Oxohexanoyl-[acp] + CO2 + Acyl-carrier protein (R04952, EC 2.3.1.179, 2.3.1.41). Catalysed by 3-oxoacyl-[acyl-carrier-protein] synthase I: fabB; 3-oxoacyl-[acyl-carrier-protein] synthase II: fabF.
Step 6: 3-Oxohexanoyl-[acp] <=> (3R)-3-Hydroxyhexanoyl-[acyl-carrier protein]. (3R)-3-Hydroxyhexanoyl-[acyl-carrier protein] + NADP+ <=> 3-Oxohexanoyl-[acp] + NADPH + H+ (R04953, EC 1.1.1.100). Catalysed by 3-oxoacyl-[acyl-carrier protein] reductase: fabG, I3V23_04880, I3V23_11615.
Step 7: (3R)-3-Hydroxyhexanoyl-[acyl-carrier protein] <=> trans-Hex-2-enoyl-[acp]. (3R)-3-Hydroxyhexanoyl-[acyl-carrier protein] <=> trans-Hex-2-enoyl-[acp] + H2O (R04954, EC 4.2.1.59). Catalysed by 3-hydroxyacyl-[acyl-carrier protein] dehydratase / trans-2-decenoyl-[acyl-carrier protein] isomerase: fabA; 3-hydroxyacyl-[acyl-carrier-protein] dehydratase: fabZ.
Step 8: trans-Hex-2-enoyl-[acp] <=> Hexanoyl-[acp]. Hexanoyl-[acp] + NAD+ <=> trans-Hex-2-enoyl-[acp] + NADH + H+ (R04955, EC 1.3.1.9). Catalysed by enoyl-[acyl-carrier protein] reductase I: fabI, I3V23_04015. Alternatively: Hexanoyl-[acp] + NADP+ <=> trans-Hex-2-enoyl-[acp] + NADPH + H+ (R04956, EC 1.3.1.10). Catalysed by enoyl-[acyl-carrier protein] reductase I: fabI, I3V23_04015.
Step 9: Hexanoyl-[acp] + Malonyl-[acyl-carrier protein] => 3-Oxooctanoyl-[acp]. Hexanoyl-[acp] + Malonyl-[acyl-carrier protein] <=> 3-Oxooctanoyl-[acp] + CO2 + Acyl-carrier protein (R04957, EC 2.3.1.179, 2.3.1.41). Catalysed by 3-oxoacyl-[acyl-carrier-protein] synthase I: fabB; 3-oxoacyl-[acyl-carrier-protein] synthase II: fabF.
Step 10: 3-Oxooctanoyl-[acp] <=> (3R)-3-Hydroxyoctanoyl-[acyl-carrier protein]. (3R)-3-Hydroxyoctanoyl-[acyl-carrier protein] + NADP+ <=> 3-Oxooctanoyl-[acp] + NADPH + H+ (R04536, EC 1.1.1.100). Catalysed by 3-oxoacyl-[acyl-carrier protein] reductase: fabG, I3V23_04880, I3V23_11615.
Step 11: (3R)-3-Hydroxyoctanoyl-[acyl-carrier protein] <=> trans-Oct-2-enoyl-[acp]. (3R)-3-Hydroxyoctanoyl-[acyl-carrier protein] <=> trans-Oct-2-enoyl-[acp] + H2O (R04537, EC 4.2.1.59). Catalysed by 3-hydroxyacyl-[acyl-carrier protein] dehydratase / trans-2-decenoyl-[acyl-carrier protein] isomerase: fabA; 3-hydroxyacyl-[acyl-carrier-protein] dehydratase: fabZ.
Step 12: trans-Oct-2-enoyl-[acp] <=> Octanoyl-[acp]. Octanoyl-[acp] + NAD+ <=> trans-Oct-2-enoyl-[acp] + NADH + H+ (R04958, EC 1.3.1.9). Catalysed by enoyl-[acyl-carrier protein] reductase I: fabI, I3V23_04015. Alternatively: Octanoyl-[acp] + NADP+ <=> trans-Oct-2-enoyl-[acp] + NADPH + H+ (R04959, EC 1.3.1.10). Catalysed by enoyl-[acyl-carrier protein] reductase I: fabI, I3V23_04015.
Step 13: Octanoyl-[acp] + Malonyl-[acyl-carrier protein] => 3-Oxodecanoyl-[acp]. Octanoyl-[acp] + Malonyl-[acyl-carrier protein] <=> 3-Oxodecanoyl-[acp] + CO2 + Acyl-carrier protein (R04960, EC 2.3.1.179, 2.3.1.41). Catalysed by 3-oxoacyl-[acyl-carrier-protein] synthase I: fabB; 3-oxoacyl-[acyl-carrier-protein] synthase II: fabF.
Step 14: 3-Oxodecanoyl-[acp] <=> (3R)-3-Hydroxydecanoyl-[acyl-carrier protein]. (3R)-3-Hydroxydecanoyl-[acyl-carrier protein] + NADP+ <=> 3-Oxodecanoyl-[acp] + NADPH (R04534, EC 1.1.1.100). Catalysed by 3-oxoacyl-[acyl-carrier protein] reductase: fabG, I3V23_04880, I3V23_11615.
Step 15: (3R)-3-Hydroxydecanoyl-[acyl-carrier protein] <=> trans-Dec-2-enoyl-[acp]. (3R)-3-Hydroxydecanoyl-[acyl-carrier protein] <=> trans-Dec-2-enoyl-[acp] + H2O (R04535, EC 4.2.1.59). Catalysed by 3-hydroxyacyl-[acyl-carrier protein] dehydratase / trans-2-decenoyl-[acyl-carrier protein] isomerase: fabA; 3-hydroxyacyl-[acyl-carrier-protein] dehydratase: fabZ.
Step 16: trans-Dec-2-enoyl-[acp] <=> Decanoyl-[acp]. Decanoyl-[acp] + NAD+ <=> trans-Dec-2-enoyl-[acp] + NADH + H+ (R04961, EC 1.3.1.9). Catalysed by enoyl-[acyl-carrier protein] reductase I: fabI, I3V23_04015. Alternatively: Decanoyl-[acp] + NADP+ <=> trans-Dec-2-enoyl-[acp] + NADPH + H+ (R04962, EC 1.3.1.10). Catalysed by enoyl-[acyl-carrier protein] reductase I: fabI, I3V23_04015.
Step 17: Decanoyl-[acp] + Malonyl-[acyl-carrier protein] => 3-Oxododecanoyl-[acp]. Decanoyl-[acp] + Malonyl-[acyl-carrier protein] <=> 3-Oxododecanoyl-[acp] + CO2 + Acyl-carrier protein (R04963, EC 2.3.1.179, 2.3.1.41). Catalysed by 3-oxoacyl-[acyl-carrier-protein] synthase I: fabB; 3-oxoacyl-[acyl-carrier-protein] synthase II: fabF.
Step 18: 3-Oxododecanoyl-[acp] <=> (3R)-3-Hydroxydodecanoyl-[acyl-carrier protein]. (3R)-3-Hydroxydodecanoyl-[acyl-carrier protein] + NADP+ <=> 3-Oxododecanoyl-[acp] + NADPH + H+ (R04964, EC 1.1.1.100). Catalysed by 3-oxoacyl-[acyl-carrier protein] reductase: fabG, I3V23_04880, I3V23_11615.
Step 19: (3R)-3-Hydroxydodecanoyl-[acyl-carrier protein] <=> trans-Dodec-2-enoyl-[acp]. (3R)-3-Hydroxydodecanoyl-[acyl-carrier protein] <=> trans-Dodec-2-enoyl-[acp] + H2O (R04965, EC 4.2.1.59). Catalysed by 3-hydroxyacyl-[acyl-carrier protein] dehydratase / trans-2-decenoyl-[acyl-carrier protein] isomerase: fabA; 3-hydroxyacyl-[acyl-carrier-protein] dehydratase: fabZ.
Step 20: trans-Dodec-2-enoyl-[acp] <=> Dodecanoyl-[acyl-carrier protein]. Dodecanoyl-[acyl-carrier protein] + NAD+ <=> trans-Dodec-2-enoyl-[acp] + NADH + H+ (R04724, EC 1.3.1.9). Catalysed by enoyl-[acyl-carrier protein] reductase I: fabI, I3V23_04015. Alternatively: Dodecanoyl-[acyl-carrier protein] + NADP+ <=> trans-Dodec-2-enoyl-[acp] + NADPH + H+ (R04725, EC 1.3.1.10). Catalysed by enoyl-[acyl-carrier protein] reductase I: fabI, I3V23_04015.
Step 21: Dodecanoyl-[acyl-carrier protein] + Malonyl-[acyl-carrier protein] => 3-Oxotetradecanoyl-[acp]. Dodecanoyl-[acyl-carrier protein] + Malonyl-[acyl-carrier protein] <=> 3-Oxotetradecanoyl-[acp] + CO2 + Acyl-carrier protein (R04726, EC 2.3.1.179, 2.3.1.41). Catalysed by 3-oxoacyl-[acyl-carrier-protein] synthase I: fabB; 3-oxoacyl-[acyl-carrier-protein] synthase II: fabF.
Step 22: 3-Oxotetradecanoyl-[acp] <=> (3R)-3-Hydroxytetradecanoyl-[acyl-carrier protein]. (3R)-3-Hydroxytetradecanoyl-[acyl-carrier protein] + NADP+ <=> 3-Oxotetradecanoyl-[acp] + NADPH + H+ (R04566, EC 1.1.1.100). Catalysed by 3-oxoacyl-[acyl-carrier protein] reductase: fabG, I3V23_04880, I3V23_11615.
Step 23: (3R)-3-Hydroxytetradecanoyl-[acyl-carrier protein] <=> trans-Tetradec-2-enoyl-[acp]. (3R)-3-Hydroxytetradecanoyl-[acyl-carrier protein] <=> trans-Tetradec-2-enoyl-[acp] + H2O (R04568, EC 4.2.1.59). Catalysed by 3-hydroxyacyl-[acyl-carrier protein] dehydratase / trans-2-decenoyl-[acyl-carrier protein] isomerase: fabA; 3-hydroxyacyl-[acyl-carrier-protein] dehydratase: fabZ.
Step 24: trans-Tetradec-2-enoyl-[acp] <=> Tetradecanoyl-[acp]. Tetradecanoyl-[acp] + NAD+ <=> trans-Tetradec-2-enoyl-[acp] + NADH + H+ (R04966, EC 1.3.1.9). Catalysed by enoyl-[acyl-carrier protein] reductase I: fabI, I3V23_04015. Alternatively: Tetradecanoyl-[acp] + NADP+ <=> trans-Tetradec-2-enoyl-[acp] + NADPH + H+ (R04967, EC 1.3.1.10). Catalysed by enoyl-[acyl-carrier protein] reductase I: fabI, I3V23_04015.
Step 25: Tetradecanoyl-[acp] + Malonyl-[acyl-carrier protein] => 3-Oxohexadecanoyl-[acp]. Tetradecanoyl-[acp] + Malonyl-[acyl-carrier protein] <=> 3-Oxohexadecanoyl-[acp] + CO2 + Acyl-carrier protein (R04968, EC 2.3.1.179, 2.3.1.41). Catalysed by 3-oxoacyl-[acyl-carrier-protein] synthase I: fabB; 3-oxoacyl-[acyl-carrier-protein] synthase II: fabF.
Step 26: 3-Oxohexadecanoyl-[acp] <=> (3R)-3-Hydroxypalmitoyl-[acyl-carrier protein]. (3R)-3-Hydroxypalmitoyl-[acyl-carrier protein] + NADP+ <=> 3-Oxohexadecanoyl-[acp] + NADPH + H+ (R04543, EC 1.1.1.100). Catalysed by 3-oxoacyl-[acyl-carrier protein] reductase: fabG, I3V23_04880, I3V23_11615.
Step 27: (3R)-3-Hydroxypalmitoyl-[acyl-carrier protein] <=> trans-Hexadec-2-enoyl-[acp]. (3R)-3-Hydroxypalmitoyl-[acyl-carrier protein] <=> trans-Hexadec-2-enoyl-[acp] + H2O (R04544, EC 4.2.1.59). Catalysed by 3-hydroxyacyl-[acyl-carrier protein] dehydratase / trans-2-decenoyl-[acyl-carrier protein] isomerase: fabA; 3-hydroxyacyl-[acyl-carrier-protein] dehydratase: fabZ.
Step 28: trans-Hexadec-2-enoyl-[acp] <=> Hexadecanoyl-[acp]. Hexadecanoyl-[acp] + NAD+ <=> trans-Hexadec-2-enoyl-[acp] + NADH + H+ (R04969, EC 1.3.1.9). Catalysed by enoyl-[acyl-carrier protein] reductase I: fabI, I3V23_04015. Alternatively: Hexadecanoyl-[acp] + NADP+ <=> trans-Hexadec-2-enoyl-[acp] + NADPH + H+ (R04970, EC 1.3.1.10). Catalysed by enoyl-[acyl-carrier protein] reductase I: fabI, I3V23_04015.

Reaction sequence 2 (genes listed for only part of it):
Step 1: Acetyl-CoA <=> Malonyl-CoA. ATP + Acetyl-CoA + HCO3- <=> ADP + Orthophosphate + Malonyl-CoA (R00742, EC 6.4.1.2). Catalysed by acetyl-CoA carboxylase, biotin carboxylase subunit: accC (I3V23_04700); acetyl-CoA carboxylase carboxyl transferase subunit alpha: I3V23_08350; acetyl-CoA carboxylase carboxyl transferase subunit beta: I3V23_09640; acetyl-CoA carboxylase biotin carboxyl carrier protein: accB (I3V23_04695).
Step 2: Malonyl-CoA => Malonyl-[acyl-carrier protein]. Malonyl-CoA + Acyl-carrier protein <=> CoA + Malonyl-[acyl-carrier protein] (R01626, EC 2.3.1.39). Catalysed by [acyl-carrier-protein] S-malonyltransferase: fabD (I3V23_02480).
Step 3: From the substrate of step 1: Acetyl-CoA => Acetyl-[acyl-carrier protein]. Reaction R01624. No gene is listed for this step.
Step 4: Acetyl-[acyl-carrier protein] + Malonyl-[acyl-carrier protein] => Acetoacetyl-[acp]. Reaction R04355 (fabB, fabF), as in step 1 of reaction sequence 1.
  Alternative to steps 3-4: Acetyl-CoA + Malonyl-[acyl-carrier protein] => Acetoacetyl-[acp]. Acetyl-CoA + Malonyl-[acyl-carrier protein] <=> Acetoacetyl-[acp] + CoA + CO2 (R10707, EC 2.3.1.180). Catalysed by 3-oxoacyl-[acyl-carrier-protein] synthase III: I3V23_03685.

Further reactions:
  Acyl-[acyl-carrier protein] + Malonyl-[acyl-carrier protein] => 3-Oxoacyl-[acyl-carrier protein]. Acyl-[acyl-carrier protein] + Malonyl-[acyl-carrier protein] <=> 3-Oxoacyl-[acyl-carrier protein] + CO2 + Acyl-carrier protein (R02768, EC 2.3.1.179, 2.3.1.41). Catalysed by 3-oxoacyl-[acyl-carrier-protein] synthase I: fabB; 3-oxoacyl-[acyl-carrier-protein] synthase II: fabF.
  3-Oxoacyl-[acyl-carrier protein] <=> (3R)-3-Hydroxyacyl-[acyl-carrier protein]. (3R)-3-Hydroxyacyl-[acyl-carrier protein] + NADP+ <=> 3-Oxoacyl-[acyl-carrier protein] + NADPH + H+ (R02767, EC 1.1.1.100). Catalysed by 3-oxoacyl-[acyl-carrier protein] reductase: fabG, I3V23_04880, I3V23_11615.
  (3R)-3-Hydroxyacyl-[acyl-carrier protein] <=> trans-2,3-Dehydroacyl-[acyl-carrier protein]. (3R)-3-Hydroxyacyl-[acyl-carrier protein] <=> trans-2,3-Dehydroacyl-[acyl-carrier protein] + H2O (R10208, EC 4.2.1.59). Catalysed by 3-hydroxyacyl-[acyl-carrier protein] dehydratase / trans-2-decenoyl-[acyl-carrier protein] isomerase: fabA; 3-hydroxyacyl-[acyl-carrier-protein] dehydratase: fabZ.
  trans-2,3-Dehydroacyl-[acyl-carrier protein] <=> Acyl-[acyl-carrier protein]. Acyl-[acyl-carrier protein] + NAD+ <=> trans-2,3-Dehydroacyl-[acyl-carrier protein] + NADH + H+ (R01403, EC 1.3.1.9). Catalysed by enoyl-[acyl-carrier protein] reductase I: fabI, I3V23_04015.
  trans-2,3-Dehydroacyl-[acyl-carrier protein] <=> Acyl-[acyl-carrier protein]. Acyl-[acyl-carrier protein] + NADP+ <=> trans-2,3-Dehydroacyl-[acyl-carrier protein] + NADPH + H+ (R01404, EC 1.3.1.10). Catalysed by enoyl-[acyl-carrier protein] reductase I: fabI, I3V23_04015.
  Hexadecanoyl-[acp] + Malonyl-[acyl-carrier protein] => 3-Oxostearoyl-[acp]. Hexadecanoyl-[acp] + Malonyl-[acyl-carrier protein] <=> 3-Oxostearoyl-[acp] + Acyl-carrier protein + CO2 (R07762, EC 2.3.1.179, 2.3.1.41). Catalysed by 3-oxoacyl-[acyl-carrier-protein] synthase I: fabB; 3-oxoacyl-[acyl-carrier-protein] synthase II: fabF.
  3-Oxostearoyl-[acp] <=> (3R)-3-Hydroxyoctadecanoyl-[acyl-carrier protein]. 3-Oxostearoyl-[acp] + NADPH + H+ <=> (3R)-3-Hydroxyoctadecanoyl-[acyl-carrier protein] + NADP+ (R07763, EC 1.1.1.100). Catalysed by 3-oxoacyl-[acyl-carrier protein] reductase: fabG, I3V23_04880, I3V23_11615.
  (3R)-3-Hydroxyoctadecanoyl-[acyl-carrier protein] <=> (2E)-Octadecenoyl-[acp]. (3R)-3-Hydroxyoctadecanoyl-[acyl-carrier protein] <=> (2E)-Octadecenoyl-[acp] + H2O (R07764, EC 2.3.1.-, 4.2.1.-). Catalysed by 3-hydroxyacyl-[acyl-carrier-protein] dehydratase: fabZ.
  (2E)-Octadecenoyl-[acp] <=> Octadecanoyl-[acyl-carrier protein]. (2E)-Octadecenoyl-[acp] + NADH + H+ <=> Octadecanoyl-[acyl-carrier protein] + NAD+ (R07765, EC 1.3.1.9). Catalysed by enoyl-[acyl-carrier protein] reductase I: fabI, I3V23_04015.
  trans-Dec-2-enoyl-[acp] <=> cis-Dec-3-enoyl-[acp] (R07639, EC 5.3.3.14). Catalysed by 3-hydroxyacyl-[acyl-carrier protein] dehydratase / trans-2-decenoyl-[acyl-carrier protein] isomerase: fabA.

Other genes on the map:
  I3V23_01815: acyl carrier protein [K02078]
  I3V23_02490: acyl carrier protein [K02078]

Name of this pathway: Fatty acid biosynthesis - Rhodobacterales bacterium HKCCA1288
KEGG pathway rbx00061
Class: Metabolism > Lipid metabolism

Modules complete in this genome:
  Fatty acid biosynthesis, initiation (M00082)
  Fatty acid biosynthesis, elongation (M00083)
